D-alanine biosynthesis in Pelagibaculum spongiae

Class: Amino-acid biosynthesis. Proteins placed by automatic annotation (unreviewed entries).

Sub-pathway: D-alanine from L-alanine
Step 1 of 1: alanine racemase (EC 5.1.1.1). Genes: alr (DC094_18535, A0A2V1GQ42)
  L-alanine = D-alanine [RHEA:20249]
